# Aqcoe3G008000 targets

Organism: Aquilegia coerulea
Source: PlantRegMap
Method: promoter scan with the factor's binding motif, no further support

Genes with the motif in their promoter (894):
Aqcoe0008s0003, Aqcoe0012s0001, Aqcoe0016s0006, Aqcoe0016s0007, Aqcoe0024s0006, Aqcoe0396s0001, Aqcoe0493s0001, Aqcoe0905s0002, Aqcoe1G011600, Aqcoe1G011700, Aqcoe1G014700, Aqcoe1G015500, Aqcoe1G015600, Aqcoe1G024500, Aqcoe1G025700, Aqcoe1G025800, Aqcoe1G026000, Aqcoe1G035600, Aqcoe1G035700, Aqcoe1G040600, Aqcoe1G041500, Aqcoe1G042500, Aqcoe1G046600, Aqcoe1G047900, Aqcoe1G048000,
Aqcoe1G050300, Aqcoe1G051100, Aqcoe1G051300, Aqcoe1G055300, Aqcoe1G058100, Aqcoe1G061100, Aqcoe1G070900, Aqcoe1G071000, Aqcoe1G071700, Aqcoe1G072400, Aqcoe1G077400, Aqcoe1G079700, Aqcoe1G090000, Aqcoe1G093400, Aqcoe1G093500, Aqcoe1G097600, Aqcoe1G101500, Aqcoe1G108200, Aqcoe1G109400, Aqcoe1G110000, Aqcoe1G114500, Aqcoe1G114600, Aqcoe1G118000, Aqcoe1G121600, Aqcoe1G122600,
Aqcoe1G124000, Aqcoe1G125400, Aqcoe1G127800, Aqcoe1G127900, Aqcoe1G129300, Aqcoe1G137200, Aqcoe1G147600, Aqcoe1G148800, Aqcoe1G157100, Aqcoe1G161200, Aqcoe1G161300, Aqcoe1G170600, Aqcoe1G170700, Aqcoe1G172700, Aqcoe1G176500, Aqcoe1G181100, Aqcoe1G184500, Aqcoe1G188600, Aqcoe1G188700, Aqcoe1G189800, Aqcoe1G192000, Aqcoe1G199400, Aqcoe1G201700, Aqcoe1G206600, Aqcoe1G218800,
Aqcoe1G220300, Aqcoe1G233600, Aqcoe1G245100, Aqcoe1G252000, Aqcoe1G258700, Aqcoe1G258900, Aqcoe1G261800, Aqcoe1G262300, Aqcoe1G274000, Aqcoe1G279300, Aqcoe1G282100, Aqcoe1G290200, Aqcoe1G292200, Aqcoe1G294300, Aqcoe1G299300, Aqcoe1G301800, Aqcoe1G306000, Aqcoe1G306400, Aqcoe1G308800, Aqcoe1G311400, Aqcoe1G319500, Aqcoe1G331500, Aqcoe1G331800, Aqcoe1G337100, Aqcoe1G337200,
Aqcoe1G338900, Aqcoe1G339100, Aqcoe1G340700, Aqcoe1G354500, Aqcoe1G355900, Aqcoe1G360600, Aqcoe1G360900, Aqcoe1G361200, Aqcoe1G362500, Aqcoe1G365500, Aqcoe1G366700, Aqcoe1G378300, Aqcoe1G383900, Aqcoe1G384200, Aqcoe1G386000, Aqcoe1G387600, Aqcoe1G389700, Aqcoe1G389900, Aqcoe1G390500, Aqcoe1G391600, Aqcoe1G394300, Aqcoe1G395300, Aqcoe1G404100, Aqcoe1G404800, Aqcoe1G407000,
Aqcoe1G411300, Aqcoe1G413900, Aqcoe1G414800, Aqcoe1G418500, Aqcoe1G424000, Aqcoe1G424600, Aqcoe1G425100, Aqcoe1G425700, Aqcoe1G427700, Aqcoe1G428900, Aqcoe1G440300, Aqcoe1G446600, Aqcoe1G447800, Aqcoe1G449600, Aqcoe1G451100, Aqcoe1G451400, Aqcoe1G453700, Aqcoe1G453800, Aqcoe1G458000, Aqcoe1G467300, Aqcoe1G467400, Aqcoe1G468100, Aqcoe1G469800, Aqcoe1G470600, Aqcoe1G472100,
Aqcoe1G472200, Aqcoe1G473200, Aqcoe1G488200, Aqcoe1G488400, Aqcoe1G488900, Aqcoe1G491800, Aqcoe1G493800, Aqcoe1G498200, Aqcoe1G503300, Aqcoe2G004500, Aqcoe2G006500, Aqcoe2G009100, Aqcoe2G013400, Aqcoe2G014000, Aqcoe2G015300, Aqcoe2G018800, Aqcoe2G023500, Aqcoe2G027600, Aqcoe2G030400, Aqcoe2G037600, Aqcoe2G038100, Aqcoe2G042600, Aqcoe2G047700, Aqcoe2G050900, Aqcoe2G051400,
Aqcoe2G051500, Aqcoe2G053400, Aqcoe2G056600, Aqcoe2G058000, Aqcoe2G060500, Aqcoe2G065200, Aqcoe2G066800, Aqcoe2G067400, Aqcoe2G081300, Aqcoe2G090300, Aqcoe2G090400, Aqcoe2G090500, Aqcoe2G102500, Aqcoe2G102700, Aqcoe2G103300, Aqcoe2G103600, Aqcoe2G106100, Aqcoe2G110500, Aqcoe2G112400, Aqcoe2G115700, Aqcoe2G117300, Aqcoe2G117400, Aqcoe2G126400, Aqcoe2G133900, Aqcoe2G134100,
Aqcoe2G144600, Aqcoe2G147100, Aqcoe2G156000, Aqcoe2G156300, Aqcoe2G158000, Aqcoe2G158700, Aqcoe2G158800, Aqcoe2G161200, Aqcoe2G167000, Aqcoe2G167900, Aqcoe2G174400, Aqcoe2G177800, Aqcoe2G178600, Aqcoe2G181600, Aqcoe2G182900, Aqcoe2G184900, Aqcoe2G185000, Aqcoe2G191300, Aqcoe2G191400, Aqcoe2G194900, Aqcoe2G195500, Aqcoe2G195600, Aqcoe2G195800, Aqcoe2G199900, Aqcoe2G203000,
Aqcoe2G207300, Aqcoe2G208000, Aqcoe2G208400, Aqcoe2G209100, Aqcoe2G213100, Aqcoe2G215800, Aqcoe2G220000, Aqcoe2G220200, Aqcoe2G221200, Aqcoe2G222600, Aqcoe2G227100, Aqcoe2G228300, Aqcoe2G239500, Aqcoe2G242100, Aqcoe2G251300, Aqcoe2G255500, Aqcoe2G274900, Aqcoe2G279100, Aqcoe2G282500, Aqcoe2G282800, Aqcoe2G286900, Aqcoe2G290500, Aqcoe2G293600, Aqcoe2G294800, Aqcoe2G295300,
Aqcoe2G301000, Aqcoe2G301200, Aqcoe2G308500, Aqcoe2G308900, Aqcoe2G314500, Aqcoe2G324300, Aqcoe2G325700, Aqcoe2G327600, Aqcoe2G330200, Aqcoe2G338000, Aqcoe2G340300, Aqcoe2G341500, Aqcoe2G341600, Aqcoe2G343600, Aqcoe2G343900, Aqcoe2G346600, Aqcoe2G346900, Aqcoe2G347900, Aqcoe2G348000, Aqcoe2G350600, Aqcoe2G350900, Aqcoe2G351700, Aqcoe2G352600, Aqcoe2G355700, Aqcoe2G356300,
Aqcoe2G359100, Aqcoe2G360700, Aqcoe2G361400, Aqcoe2G363100, Aqcoe2G370000, Aqcoe2G370100, Aqcoe2G370200, Aqcoe2G371800, Aqcoe2G376800, Aqcoe2G389800, Aqcoe2G392300, Aqcoe2G392900, Aqcoe2G394000, Aqcoe2G401200, Aqcoe2G405100, Aqcoe2G408000, Aqcoe2G410800, Aqcoe2G413200, Aqcoe2G418900, Aqcoe2G420500, Aqcoe2G427300, Aqcoe2G427400, Aqcoe2G431500, Aqcoe2G431600, Aqcoe2G433800,
Aqcoe2G436500, Aqcoe2G438100, Aqcoe3G005500, Aqcoe3G008000, Aqcoe3G017200, Aqcoe3G018800, Aqcoe3G025400, Aqcoe3G026400, Aqcoe3G036400, Aqcoe3G038700, Aqcoe3G040900, Aqcoe3G043300, Aqcoe3G047000, Aqcoe3G050500, Aqcoe3G052700, Aqcoe3G053100, Aqcoe3G055800, Aqcoe3G058600, Aqcoe3G059900, Aqcoe3G061800, Aqcoe3G064600, Aqcoe3G065200, Aqcoe3G068200, Aqcoe3G070100, Aqcoe3G072000,
Aqcoe3G076600, Aqcoe3G079800, Aqcoe3G080300, Aqcoe3G081500, Aqcoe3G085300, Aqcoe3G087000, Aqcoe3G087700, Aqcoe3G092200, Aqcoe3G095200, Aqcoe3G097300, Aqcoe3G099000, Aqcoe3G102100, Aqcoe3G102200, Aqcoe3G103300, Aqcoe3G109200, Aqcoe3G109300, Aqcoe3G112900, Aqcoe3G126100, Aqcoe3G129500, Aqcoe3G138200, Aqcoe3G138600, Aqcoe3G144400, Aqcoe3G154000, Aqcoe3G154100, Aqcoe3G159400,
Aqcoe3G162300, Aqcoe3G166400, Aqcoe3G170700, Aqcoe3G172700, Aqcoe3G181200, Aqcoe3G193300, Aqcoe3G201400, Aqcoe3G201800, Aqcoe3G206400, Aqcoe3G206700, Aqcoe3G208000, Aqcoe3G209800, Aqcoe3G212800, Aqcoe3G213900, Aqcoe3G216200, Aqcoe3G222500, Aqcoe3G246000, Aqcoe3G257000, Aqcoe3G257900, Aqcoe3G258700, Aqcoe3G258800, Aqcoe3G260400, Aqcoe3G265100, Aqcoe3G265700, Aqcoe3G266200,
Aqcoe3G267100, Aqcoe3G270400, Aqcoe3G271800, Aqcoe3G274200, Aqcoe3G282800, Aqcoe3G288100, Aqcoe3G289100, Aqcoe3G289800, Aqcoe3G290900, Aqcoe3G294100, Aqcoe3G294300, Aqcoe3G295400, Aqcoe3G295800, Aqcoe3G299500, Aqcoe3G299600, Aqcoe3G302500, Aqcoe3G303700, Aqcoe3G304300, Aqcoe3G307300, Aqcoe3G307600, Aqcoe3G309000, Aqcoe3G316100, Aqcoe3G316900, Aqcoe3G318400, Aqcoe3G319700,
Aqcoe3G320200, Aqcoe3G320800, Aqcoe3G328300, Aqcoe3G333400, Aqcoe3G336000, Aqcoe3G338300, Aqcoe3G352900, Aqcoe3G353600, Aqcoe3G361500, Aqcoe3G362000, Aqcoe3G364200, Aqcoe3G370800, Aqcoe3G380700, Aqcoe3G381000, Aqcoe3G383100, Aqcoe3G388000, Aqcoe3G390200, Aqcoe3G396000, Aqcoe3G396800, Aqcoe3G396900, Aqcoe3G397300, Aqcoe3G400600, Aqcoe3G401200, Aqcoe3G407000, Aqcoe3G408000,
Aqcoe3G408500, Aqcoe3G411400, Aqcoe3G412200, Aqcoe3G413300, Aqcoe3G420200, Aqcoe3G426500, Aqcoe3G427500, Aqcoe3G437800, Aqcoe3G440000, Aqcoe3G440100, Aqcoe4G003100, Aqcoe4G007400, Aqcoe4G007900, Aqcoe4G008200, Aqcoe4G009100, Aqcoe4G009600, Aqcoe4G020000, Aqcoe4G025600, Aqcoe4G031200, Aqcoe4G032700, Aqcoe4G036800, Aqcoe4G040500, Aqcoe4G043700, Aqcoe4G052000, Aqcoe4G058600,
Aqcoe4G063400, Aqcoe4G064900, Aqcoe4G071000, Aqcoe4G073500, Aqcoe4G087200, Aqcoe4G093300, Aqcoe4G096200, Aqcoe4G102100, Aqcoe4G103600, Aqcoe4G119500, Aqcoe4G140000, Aqcoe4G140900, Aqcoe4G141700, Aqcoe4G144000, Aqcoe4G147300, Aqcoe4G152500, Aqcoe4G152800, Aqcoe4G164500, Aqcoe4G168200, Aqcoe4G172800, Aqcoe4G177100, Aqcoe4G186400, Aqcoe4G188800, Aqcoe4G194300, Aqcoe4G194600,
Aqcoe4G195900, Aqcoe4G196100, Aqcoe4G197100, Aqcoe4G204700, Aqcoe4G205600, Aqcoe4G206800, Aqcoe4G213600, Aqcoe4G218700, Aqcoe4G221600, Aqcoe4G222700, Aqcoe4G235800, Aqcoe4G236500, Aqcoe4G240400, Aqcoe4G241600, Aqcoe4G245500, Aqcoe4G249000, Aqcoe4G255900, Aqcoe4G257600, Aqcoe4G258300, Aqcoe4G259900, Aqcoe4G261700, Aqcoe4G261900, Aqcoe4G270400, Aqcoe4G272400, Aqcoe4G277200,
Aqcoe4G283800, Aqcoe4G284600, Aqcoe4G285500, Aqcoe4G286300, Aqcoe4G293800, Aqcoe4G297400, Aqcoe4G298000, Aqcoe4G298400, Aqcoe4G299100, Aqcoe4G305600, Aqcoe4G305700, Aqcoe4G310800, Aqcoe5G007000, Aqcoe5G010700, Aqcoe5G011800, Aqcoe5G012300, Aqcoe5G012400, Aqcoe5G020500, Aqcoe5G036500, Aqcoe5G038200, Aqcoe5G041100, Aqcoe5G048900, Aqcoe5G056100, Aqcoe5G056500, Aqcoe5G074300,
Aqcoe5G080200, Aqcoe5G083900, Aqcoe5G085900, Aqcoe5G089500, Aqcoe5G093900, Aqcoe5G105800, Aqcoe5G106100, Aqcoe5G109600, Aqcoe5G110700, Aqcoe5G111500, Aqcoe5G118900, Aqcoe5G122200, Aqcoe5G125900, Aqcoe5G126000, Aqcoe5G126100, Aqcoe5G147700, Aqcoe5G147900, Aqcoe5G148500, Aqcoe5G154900, Aqcoe5G155000, Aqcoe5G155200, Aqcoe5G157400, Aqcoe5G157700, Aqcoe5G161100, Aqcoe5G161600,
Aqcoe5G161900, Aqcoe5G166300, Aqcoe5G170600, Aqcoe5G177400, Aqcoe5G188900, Aqcoe5G189600, Aqcoe5G191900, Aqcoe5G194200, Aqcoe5G194300, Aqcoe5G196300, Aqcoe5G199700, Aqcoe5G206100, Aqcoe5G206300, Aqcoe5G206900, Aqcoe5G210400, Aqcoe5G213800, Aqcoe5G214200, Aqcoe5G214900, Aqcoe5G219900, Aqcoe5G222600, Aqcoe5G233400, Aqcoe5G234600, Aqcoe5G238700, Aqcoe5G241500, Aqcoe5G244000,
Aqcoe5G244200, Aqcoe5G246900, Aqcoe5G247900, Aqcoe5G248100, Aqcoe5G250500, Aqcoe5G251600, Aqcoe5G255500, Aqcoe5G257800, Aqcoe5G270700, Aqcoe5G275700, Aqcoe5G281100, Aqcoe5G281500, Aqcoe5G283600, Aqcoe5G284000, Aqcoe5G284100, Aqcoe5G285300, Aqcoe5G285400, Aqcoe5G286900, Aqcoe5G295200, Aqcoe5G297200, Aqcoe5G301500, Aqcoe5G303700, Aqcoe5G304000, Aqcoe5G304200, Aqcoe5G309000,
Aqcoe5G312800, Aqcoe5G315000, Aqcoe5G316700, Aqcoe5G332300, Aqcoe5G336100, Aqcoe5G336700, Aqcoe5G339100, Aqcoe5G340100, Aqcoe5G344700, Aqcoe5G345900, Aqcoe5G352100, Aqcoe5G354000, Aqcoe5G354100, Aqcoe5G355800, Aqcoe5G357000, Aqcoe5G362300, Aqcoe5G367800, Aqcoe5G371500, Aqcoe5G372600, Aqcoe5G377800, Aqcoe5G377900, Aqcoe5G379600, Aqcoe5G381500, Aqcoe5G382200, Aqcoe5G383100,
Aqcoe5G383600, Aqcoe5G383700, Aqcoe5G387000, Aqcoe5G392300, Aqcoe5G398400, Aqcoe5G399300, Aqcoe5G405200, Aqcoe5G406500, Aqcoe5G409400, Aqcoe5G409600, Aqcoe5G424100, Aqcoe5G433200, Aqcoe5G443600, Aqcoe5G443700, Aqcoe5G444100, Aqcoe5G444300, Aqcoe5G445700, Aqcoe5G456000, Aqcoe5G456100, Aqcoe5G458500, Aqcoe5G462000, Aqcoe5G462100, Aqcoe5G463500, Aqcoe5G463600, Aqcoe5G473000,
Aqcoe5G473100, Aqcoe5G476900, Aqcoe5G478400, Aqcoe6G003400, Aqcoe6G005600, Aqcoe6G005700, Aqcoe6G008500, Aqcoe6G012900, Aqcoe6G017000, Aqcoe6G017200, Aqcoe6G018700, Aqcoe6G023400, Aqcoe6G025300, Aqcoe6G025800, Aqcoe6G034200, Aqcoe6G037900, Aqcoe6G038400, Aqcoe6G044300, Aqcoe6G044400, Aqcoe6G062800, Aqcoe6G063400, Aqcoe6G065100, Aqcoe6G067800, Aqcoe6G068000, Aqcoe6G068200,
Aqcoe6G074500, Aqcoe6G077300, Aqcoe6G082700, Aqcoe6G082800, Aqcoe6G084800, Aqcoe6G087900, Aqcoe6G089900, Aqcoe6G091500, Aqcoe6G093000, Aqcoe6G097300, Aqcoe6G099800, Aqcoe6G102700, Aqcoe6G109600, Aqcoe6G118000, Aqcoe6G119500, Aqcoe6G122000, Aqcoe6G123300, Aqcoe6G127100, Aqcoe6G130600, Aqcoe6G132800, Aqcoe6G136400, Aqcoe6G136800, Aqcoe6G142100, Aqcoe6G147600, Aqcoe6G150700,
Aqcoe6G151100, Aqcoe6G155400, Aqcoe6G161400, Aqcoe6G162900, Aqcoe6G163000, Aqcoe6G169000, Aqcoe6G169700, Aqcoe6G174500, Aqcoe6G174600, Aqcoe6G176500, Aqcoe6G178100, Aqcoe6G180500, Aqcoe6G180900, Aqcoe6G181800, Aqcoe6G182600, Aqcoe6G184200, Aqcoe6G184300, Aqcoe6G184700, Aqcoe6G184800, Aqcoe6G190000, Aqcoe6G193500, Aqcoe6G196400, Aqcoe6G198200, Aqcoe6G203900, Aqcoe6G208400,
Aqcoe6G208900, Aqcoe6G210400, Aqcoe6G210500, Aqcoe6G212100, Aqcoe6G214300, Aqcoe6G214400, Aqcoe6G215300, Aqcoe6G216100, Aqcoe6G224700, Aqcoe6G225700, Aqcoe6G226200, Aqcoe6G227100, Aqcoe6G230000, Aqcoe6G231500, Aqcoe6G240700, Aqcoe6G247900, Aqcoe6G254400, Aqcoe6G258600, Aqcoe6G262700, Aqcoe6G263000, Aqcoe6G264000, Aqcoe6G265100, Aqcoe6G265500, Aqcoe6G271800, Aqcoe6G284200,
Aqcoe6G286900, Aqcoe6G287100, Aqcoe6G287200, Aqcoe6G290400, Aqcoe6G296600, Aqcoe6G297100, Aqcoe6G300200, Aqcoe6G306700, Aqcoe6G306800, Aqcoe6G307000, Aqcoe6G307700, Aqcoe6G316800, Aqcoe6G321400, Aqcoe6G321500, Aqcoe6G323000, Aqcoe6G323100, Aqcoe6G323200, Aqcoe6G323300, Aqcoe6G323400, Aqcoe6G323900, Aqcoe6G324500, Aqcoe6G327300, Aqcoe7G005300, Aqcoe7G006200, Aqcoe7G006300,
Aqcoe7G010000, Aqcoe7G010900, Aqcoe7G011000, Aqcoe7G017100, Aqcoe7G022100, Aqcoe7G023500, Aqcoe7G023600, Aqcoe7G023700, Aqcoe7G032200, Aqcoe7G050500, Aqcoe7G056000, Aqcoe7G062300, Aqcoe7G064200, Aqcoe7G073800, Aqcoe7G079900, Aqcoe7G082200, Aqcoe7G083800, Aqcoe7G086100, Aqcoe7G088900, Aqcoe7G105100, Aqcoe7G106700, Aqcoe7G106900, Aqcoe7G108600, Aqcoe7G109700, Aqcoe7G113400,
Aqcoe7G115700, Aqcoe7G115800, Aqcoe7G118800, Aqcoe7G122300, Aqcoe7G123500, Aqcoe7G125100, Aqcoe7G126900, Aqcoe7G129400, Aqcoe7G130100, Aqcoe7G132900, Aqcoe7G139500, Aqcoe7G141700, Aqcoe7G142600, Aqcoe7G145000, Aqcoe7G147600, Aqcoe7G148200, Aqcoe7G152300, Aqcoe7G152600, Aqcoe7G153300, Aqcoe7G153600, Aqcoe7G160200, Aqcoe7G166700, Aqcoe7G171600, Aqcoe7G176700, Aqcoe7G179500,
Aqcoe7G181900, Aqcoe7G186600, Aqcoe7G187700, Aqcoe7G188200, Aqcoe7G189400, Aqcoe7G190600, Aqcoe7G192700, Aqcoe7G195800, Aqcoe7G197900, Aqcoe7G205300, Aqcoe7G207900, Aqcoe7G219800, Aqcoe7G222600, Aqcoe7G244100, Aqcoe7G244600, Aqcoe7G245100, Aqcoe7G250700, Aqcoe7G252400, Aqcoe7G253000, Aqcoe7G254800, Aqcoe7G258400, Aqcoe7G264000, Aqcoe7G272500, Aqcoe7G283100, Aqcoe7G283800,
Aqcoe7G287000, Aqcoe7G287900, Aqcoe7G288000, Aqcoe7G294300, Aqcoe7G294900, Aqcoe7G305100, Aqcoe7G306800, Aqcoe7G309700, Aqcoe7G312300, Aqcoe7G315000, Aqcoe7G317500, Aqcoe7G325600, Aqcoe7G329400, Aqcoe7G329500, Aqcoe7G348200, Aqcoe7G348300, Aqcoe7G355900, Aqcoe7G356000, Aqcoe7G359600, Aqcoe7G360300, Aqcoe7G361600, Aqcoe7G364500, Aqcoe7G364600, Aqcoe7G365300, Aqcoe7G370100,
Aqcoe7G373600, Aqcoe7G375100, Aqcoe7G375700, Aqcoe7G382000, Aqcoe7G382100, Aqcoe7G385300, Aqcoe7G387200, Aqcoe7G400700, Aqcoe7G405500, Aqcoe7G410700, Aqcoe7G410800, Aqcoe7G415500, Aqcoe7G417500, Aqcoe7G421200, Aqcoe7G425600, Aqcoe7G425700, Aqcoe7G426600, Aqcoe7G434300, Aqcoe7G438300
